Organism: Lotus japonicus
Source: MapMan bin assignment (PLAZA 5.0)

Component SMU1 (1):
Lj6g0012354

Component SMU2 (1):
Lj6g0010651

MapMan bin: RNA processing > pre-mRNA splicing > spliceosome-associated non-snRNP factor activities > SMU splicing factor complex
Identifier: 16.2.6.10
Parent bin: RNA processing > pre-mRNA splicing > spliceosome-associated non-snRNP factor activities
Child terms with annotated genes: RNA processing > pre-mRNA splicing > spliceosome-associated non-snRNP factor activities > SMU splicing factor complex > component SMU1 (1); RNA processing > pre-mRNA splicing > spliceosome-associated non-snRNP factor activities > SMU splicing factor complex > component SMU2 (1)
